Protoheme biosynthesis in Kaistia hirudinis

Class: Porphyrin-containing compound metabolism. Proteins placed by automatic annotation (unreviewed entries).

Sub-pathway: protoheme from protoporphyrin-IX
Step 1 of 1: protoporphyrin ferrochelatase (EC 4.98.1.1); coproporphyrin ferrochelatase (EC 4.99.1.9). Genes: hemH (GGR25_002615, A0A840ASY5)
  heme b + 2 H(+) = protoporphyrin IX + Fe(2+) [RHEA:22584]
  Fe-coproporphyrin III + 2 H(+) = coproporphyrin III + Fe(2+) [RHEA:49572]
